One subsystem of AGORA2 Fusobacterium nucleatum subsp vincentii ATCC 49256, a genome-scale metabolic model of Fusobacterium nucleatum subsp vincentii ATCC 49256, version 2.01: 17 reactions and 24 genes.

1. acetate kinase, EC 2.7.2.1
   Acetate + ATP <-> Acetyl phosphate + ADP  (cytosol)
   Genes: Fusobacterium_nucleatum_subsp_vincentii_ATCC_49256.RAST.CDS.294
   MetaNetX MNXR390

2. phosphotransacetylase, EC 2.3.1.8
   Acetyl-CoA + phosphate <-> Acetyl phosphate + CoA  (cytosol)
   Genes: Fusobacterium_nucleatum_subsp_vincentii_ATCC_49256.RAST.CDS.293
   MetaNetX MNXR4502

3. alcohol dehydrogenase (glycerol), EC 1.1.1.1
   D-Glyceraldehyde + H+ + NADH <-> Glycerol + NAD+  (cytosol)
   Genes: Fusobacterium_nucleatum_subsp_vincentii_ATCC_49256.RAST.CDS.966
   MetaNetX MNXR68334

4. alcohol dehydrogenase (butanol), EC 1.1.1.-
   butanol + NAD+ <-> Butanal + H+ + NADH  (cytosol)
   Genes: Fusobacterium_nucleatum_subsp_vincentii_ATCC_49256.RAST.CDS.1668 and unknown gene
   MetaNetX MNXR15352

5. Dihydroxyacetone phosphotransferase, EC 2.7.1.121
   glycerone + Phosphoenolpyruvate -> Dihydroxyacetone phosphate + Pyruvate  (cytosol)
   Genes: Fusobacterium_nucleatum_subsp_vincentii_ATCC_49256.RAST.CDS.1470 or Fusobacterium_nucleatum_subsp_vincentii_ATCC_49256.RAST.CDS.1470 or (Fusobacterium_nucleatum_subsp_vincentii_ATCC_49256.RAST.CDS.1471 or Fusobacterium_nucleatum_subsp_vincentii_ATCC_49256.RAST.CDS.2027) or Fusobacterium_nucleatum_subsp_vincentii_ATCC_49256.RAST.CDS.2026
   MetaNetX MNXR1539

6. D-Lactate Dehydrogenase, EC 1.1.1.28
   D-lactate + NAD+ <-> H+ + NADH + Pyruvate  (cytosol)
   Genes: Fusobacterium_nucleatum_subsp_vincentii_ATCC_49256.RAST.CDS.1853 or Fusobacterium_nucleatum_subsp_vincentii_ATCC_49256.RAST.CDS.741
   Rhea 16372; KEGG R00704; MetaNetX MNXR101037

7. pyruvate formate lyase, EC 2.3.1.54
   CoA + Pyruvate -> Acetyl-CoA + Formate  (cytosol)
   Genes: Fusobacterium_nucleatum_subsp_vincentii_ATCC_49256.RAST.CDS.1660 or Fusobacterium_nucleatum_subsp_vincentii_ATCC_49256.RAST.CDS.1659
   MetaNetX MNXR4175

8. Acetyl-CoA:carbon-dioxide ligase (ADP-forming), EC 6.4.1.2
   Acetyl-CoA + Carboxybiotin-carboxyl-carrier protein -> Holocarboxylase (biotin covalent bound to Lys residue of apoC) + Malonyl-CoA  (cytosol)
   Genes: (Fusobacterium_nucleatum_subsp_vincentii_ATCC_49256.RAST.CDS.191 or Fusobacterium_nucleatum_subsp_vincentii_ATCC_49256.RAST.CDS.1218 or Fusobacterium_nucleatum_subsp_vincentii_ATCC_49256.RAST.CDS.190) and (Fusobacterium_nucleatum_subsp_vincentii_ATCC_49256.RAST.CDS.192 or Fusobacterium_nucleatum_subsp_vincentii_ATCC_49256.RAST.CDS.1218 or Fusobacterium_nucleatum_subsp_vincentii_ATCC_49256.RAST.CDS.193)
   MetaNetX MNXR48676

9. Pyruvate-flavodoxin oxidoreductase (EC 1.2.7.-), EC 1.2.7.1
   Acetyl-CoA + CO2 + Reduced ferredoxin <-> CoA + Oxidized ferredoxin + H+ + Pyruvate  (cytosol)
   Genes: Fusobacterium_nucleatum_subsp_vincentii_ATCC_49256.RAST.CDS.1663 or Fusobacterium_nucleatum_subsp_vincentii_ATCC_49256.RAST.CDS.295
   MetaNetX MNXR84837

10. Lactaldehyde Dehydrogenase, EC 1.2.1.22
   H2O + (S)-lactaldehyde + NAD+ -> 2 H+ + L-lactate + NADH  (cytosol)
   Genes: Fusobacterium_nucleatum_subsp_vincentii_ATCC_49256.RAST.CDS.1792 or Fusobacterium_nucleatum_subsp_vincentii_ATCC_49256.RAST.CDS.1791
   Rhea 14280; KEGG R01446; MetaNetX MNXR101018

11. L-Lactate dehydrogenase, irreversible
   2 Ferricytochrome c + L-lactate -> 2 Ferrocytochrome C + 2 H+ + Pyruvate  (cytosol)
   Genes: Fusobacterium_nucleatum_subsp_vincentii_ATCC_49256.RAST.CDS.296

12. L-Lactate dehydrogenase (ubiquinone), EC 1.1.2.3
   L-lactate + Ubiquinone-8 -> Pyruvate + Ubiquinol-8  (cytosol)
   Genes: Fusobacterium_nucleatum_subsp_vincentii_ATCC_49256.RAST.CDS.296
   MetaNetX MNXR55668

13. L-Lactate dehydrogenase (menaquinone), EC 1.1.2.3
   L-lactate + Menaquinone 8 -> Menaquinol 8 + Pyruvate  (cytosol)
   Genes: Fusobacterium_nucleatum_subsp_vincentii_ATCC_49256.RAST.CDS.296
   MetaNetX MNXR69304

14. D-Lactate dehydrogenase irreversible, EC 1.1.2.4, 1.1.2.5
   2 Ferricytochrome c + D-lactate -> 2 Ferrocytochrome C + 2 H+ + Pyruvate  (cytosol)
   Genes: Fusobacterium_nucleatum_subsp_vincentii_ATCC_49256.RAST.CDS.1853 or Fusobacterium_nucleatum_subsp_vincentii_ATCC_49256.RAST.CDS.741
   MetaNetX MNXR68632

15. Hydroxyacylglutathione Hydrolase, EC 3.1.2.6
   H2O + (R)-S-lactoylglutathionate(1-) -> Reduced glutathione + H+ + D-lactate  (cytosol)
   Genes: Fusobacterium_nucleatum_subsp_vincentii_ATCC_49256.RAST.CDS.303
   Rhea 25248; KEGG R01736; MetaNetX MNXR100353

16. Lactoylglutathione Lyase, EC 4.4.1.5
   Reduced glutathione + methylglyoxal -> (R)-S-lactoylglutathionate(1-)  (cytosol)
   Genes: Fusobacterium_nucleatum_subsp_vincentii_ATCC_49256.RAST.CDS.1321
   Rhea 19072; KEGG R02530; MetaNetX MNXR100355

17. D-lactate dehydrogenase, EC 1.1.2.4
   D-lactate + Ubiquinone-8 -> Pyruvate + Ubiquinol-8  (cytosol)
   Genes: Fusobacterium_nucleatum_subsp_vincentii_ATCC_49256.RAST.CDS.741 or Fusobacterium_nucleatum_subsp_vincentii_ATCC_49256.RAST.CDS.1853
   MetaNetX MNXR69308

Subsystem: Pyruvate metabolism